# Arginine and proline metabolism - Photobacterium piscicola
KEGG pathway ppil00330
Organism: Photobacterium piscicola (Prokaryotes > Bacteria > other Gammaproteobacteria > Photobacterium)
Derived from the reference map by orthology, which does not show that the pathway is active here.
Only part of this genome's gene assignments is listed here.
Class: Metabolism > Amino acid metabolism

Proline biosynthesis, glutamate => proline (module M00015, complete in this genome)
1) L-Glutamate => L-Glutamyl 5-phosphate. ATP + L-Glutamate <=> ADP + L-Glutamyl 5-phosphate (R00239, EC 2.7.2.11). Catalysed by glutamate 5-kinase: proB (ACJZU6_12600).
2) L-Glutamyl 5-phosphate => L-Glutamate 5-semialdehyde. Reaction R03313.
3) L-Glutamate 5-semialdehyde <=> (S)-1-Pyrroline-5-carboxylate. L-Glutamate 5-semialdehyde <=> (S)-1-Pyrroline-5-carboxylate + H2O (R03314). Non-enzymatic.
4) (S)-1-Pyrroline-5-carboxylate <=> L-Proline. L-Proline + NADP+ <=> (S)-1-Pyrroline-5-carboxylate + NADPH + H+ (R01251, EC 1.5.1.2). Catalysed by pyrroline-5-carboxylate reductase: proC (ACJZU6_03935).

Polyamine biosynthesis, arginine => agmatine => putrescine => spermidine (module M00133, partly present)
1) L-Arginine => Agmatine. L-Arginine <=> Agmatine + CO2 (R00566, EC 4.1.1.19). Catalysed by arginine decarboxylase: speA (ACJZU6_16815).
2) Agmatine => Putrescine. Agmatine + H2O <=> Putrescine + Urea (R01157, EC 3.5.3.11). Catalysed by agmatinase: speB (ACJZU6_16810).
3) New starting compound: S-Adenosyl-L-methionine => S-Adenosylmethioninamine. Reaction R00178.
4) S-Adenosylmethioninamine + Putrescine => Spermidine. Reaction R01920.

Further reactions
L-Arginine => N2-Succinyl-L-arginine. Succinyl-CoA + L-Arginine <=> CoA + N2-Succinyl-L-arginine (R00832, EC 2.3.1.109). Catalysed by arginine N-succinyltransferase: astA (ACJZU6_02830).
N-Succinyl-L-glutamate 5-semialdehyde => N-Succinyl-L-glutamate. N-Succinyl-L-glutamate 5-semialdehyde + NAD+ + H2O <=> N-Succinyl-L-glutamate + NADH + H+ (R05049, EC 1.2.1.71). Catalysed by succinylglutamic semialdehyde dehydrogenase: astD (ACJZU6_02835).
(S)-1-Pyrroline-5-carboxylate <=> L-Proline. L-Proline + NAD+ <=> (S)-1-Pyrroline-5-carboxylate + NADH + H+ (R01248, EC 1.5.1.2). Catalysed by pyrroline-5-carboxylate reductase: proC.
Putrescine => N-Acetylputrescine. Acetyl-CoA + Putrescine <=> CoA + N-Acetylputrescine (R01154, EC 2.3.1.57). Catalysed by diamine N-acetyltransferase: speG (ACJZU6_18600).
L-1-Pyrroline-3-hydroxy-5-carboxylate => Hydroxyproline. Hydroxyproline + NAD+ <=> L-1-Pyrroline-3-hydroxy-5-carboxylate + NADH + H+ (R03291, EC 1.5.1.2). Catalysed by pyrroline-5-carboxylate reductase: proC.
L-1-Pyrroline-3-hydroxy-5-carboxylate => Hydroxyproline. Hydroxyproline + NADP+ <=> L-1-Pyrroline-3-hydroxy-5-carboxylate + NADPH + H+ (R03293, EC 1.5.1.2). Catalysed by pyrroline-5-carboxylate reductase: proC.

Modules complete in this genome
Proline biosynthesis, glutamate => proline (M00015)
